D-xylose degradation in Colletotrichum orbiculare MAFF 240422

Class: Carbohydrate metabolism. Proteins placed by automatic annotation (unreviewed entries).

Other members. Genes: XYR1 (Cob_v006561, N4V7I6)
